Folate biosynthesis in Mesoflavibacter profundi YC1039

Genome GCF_014764305.1 (Bacteroidota); 7 of 9 orthologous groups present.

- FolE, GTP cyclohydrolase I (COG0302; EC 3.5.4.16): IFB02_RS00135 (WP_106688998.1, 231 aa), IFB02_RS09055 (WP_106687611.1, 228 aa), IFB02_RS12885 (WP_106688779.1, 198 aa)
- NIF3, GTP cyclohydrolase II (COG0327; EC 3.5.4.16): IFB02_RS08420 (WP_106687727.1, 364 aa)
- FolB, Dihydroneopterin aldolase (COG1539; EC 4.1.2.25): IFB02_RS05680 (WP_106680808.1, 123 aa)
- FolK, 7,8-dihydro-6-hydroxymethylpterin-pyrophosphokinase (COG0801; EC 2.7.6.3): IFB02_RS07745 (WP_106687843.1, 380 aa)
- FolP, Dihydropteroate synthase (COG0294; EC 2.5.1.15): IFB02_RS09130 (WP_106687074.1, 274 aa)
- FolC, Folylpolyglutamate synthase/Dihydrofolate synthase (COG0285; EC 6.3.2.12;EC 6.3.2.17): IFB02_RS02020 (WP_106688194.1, 405 aa)
- FolA, Dihydrofolate reductase (COG0262; EC 1.5.1.3): IFB02_RS07815 (WP_106687832.1, 303 aa)
Not found in this genome: FolE2 (COG1469), PhoA (COG1785)
